Organism: Arachis hypogaea

Inferred computationally, by protein orthology, from the curated rice pathway; names of forms and residue numbers follow that pathway's proteins.

Steps:

1. ent-isokaurene biosynthesis
Reaction: ent-copalyl diphosphate -> diphosphate + ent-isokaurene
Compartment: plastid stroma
Enzyme or catalyst: Homologues of ent-isokaurene synthase, ent-isokaurene synthase activity
Where:
  ent-copalyl diphosphate = 5beta,9alpha,10alpha-labda-8(20),13-dien-15-yl diphosphate
  Homologues of ent-isokaurene synthase = any of LOC112702964, LOC112771489

Participating genes (2): LOC112702964, LOC112771489

Name of the pathway: Oryzalide A biosynthesis
Plant Reactome R-AHY-9610720; GO: diterpene phytoalexin biosynthetic process (GO:0051502)

Part of: Secondary metabolism